# Cellular respiration > oxidative phosphorylation > cytochrome c oxidase complex > accessory assembly components

Organism: Dioscorea dumetorum
Source: MapMan bin assignment (PLAZA 5.0)

Cellular respiration > oxidative phosphorylation > cytochrome c oxidase complex > accessory assembly components > component COX11 (1):
DDU550G0019

Cellular respiration > oxidative phosphorylation > cytochrome c oxidase complex > accessory assembly components > component COX14 (1):
DDU775G0314

Cellular respiration > oxidative phosphorylation > cytochrome c oxidase complex > accessory assembly components > component COX15 (3):
DDU503G0018 DDU576G0002 DDU501G0006

Cellular respiration > oxidative phosphorylation > cytochrome c oxidase complex > accessory assembly components > component COX16 (4):
- DDU038G0010
- DDU038G0012
- DDU049G0593
- DDU344G0016

Cellular respiration > oxidative phosphorylation > cytochrome c oxidase complex > accessory assembly components > membrane insertase component COX18/Oxa1 (2):
- DDU613G0776
- DDU351G0005

Cellular respiration > oxidative phosphorylation > cytochrome c oxidase complex > accessory assembly components > component COX19 (2):
- DDU809G0017
- DDU879G0354

Cellular respiration > oxidative phosphorylation > cytochrome c oxidase complex > accessory assembly components > component SURF1 (1):
DDU273G0290

Cellular respiration > oxidative phosphorylation > cytochrome c oxidase complex > accessory assembly components > metallochaperone component HCC/SCO1 (1):
- DDU693G0822

Identifier: 2.4.5.2
Parent bin: Cellular respiration > oxidative phosphorylation > cytochrome c oxidase complex
Child terms with annotated genes: Cellular respiration > oxidative phosphorylation > cytochrome c oxidase complex > accessory assembly components > component COX11 (1); Cellular respiration > oxidative phosphorylation > cytochrome c oxidase complex > accessory assembly components > component COX14 (1); Cellular respiration > oxidative phosphorylation > cytochrome c oxidase complex > accessory assembly components > component COX15 (3); Cellular respiration > oxidative phosphorylation > cytochrome c oxidase complex > accessory assembly components > component COX16 (4); Cellular respiration > oxidative phosphorylation > cytochrome c oxidase complex > accessory assembly components > membrane insertase component COX18/Oxa1 (2); Cellular respiration > oxidative phosphorylation > cytochrome c oxidase complex > accessory assembly components > component COX19 (2); Cellular respiration > oxidative phosphorylation > cytochrome c oxidase complex > accessory assembly components > component SURF1 (1); Cellular respiration > oxidative phosphorylation > cytochrome c oxidase complex > accessory assembly components > metallochaperone component HCC/SCO1 (1)
